EMBL GEMs Tamlana agarivorans JW 26: Cysteine Metabolism
Organism: Tamlana agarivorans JW 26
14 reactions and 20 genes.
The model file names no subsystems; reactions are grouped by the subsystem or pathway that their identifiers have in BiGG, VMH, KEGG or MetaCyc, so a group may be only a fragment of its pathway.

reaction | equation | compartment | EC | gene rule | PMID
Alanyl aminopeptidase (cys-gly) | Cys-Gly + H2O -> L-Cysteine + Glycine | cytosol | 3.4.13.18 | WP_067146349.1 or WP_067148060.1 or WP_067148656.1 | -
Cysteine synthase  Thiosulfate | O-Acetyl-L-serine + Reduced thioredoxin + Thiosulfate <-> Acetate + L-Cysteine + H+ + Sulfite + Oxidized thioredoxin | cytosol | 2.5.1.47, 2.5.1.49, 4.2.99.8 | WP_067150668.1 | -
Cysteine Desulfhydrase | L-Cysteine + H2O -> Hydrogen sulfide + Ammonium + Pyruvate | cytosol | 4.4.1.8 | WP_067144755.1 or WP_067151134.1 | -
Cysteine synthase | O-Acetyl-L-serine + Hydrogen sulfide -> Acetate + L-Cysteine + H+ | cytosol | 2.5.1.65 | WP_067144732.1 or WP_067144759.1 or WP_067150668.1 | -
Cysteine desulfurase | L-Cysteine -> L-Alanine + Sulfur | cytosol | - | WP_067146349.1 | -
Cysteine transaminase | 2-Oxoglutarate + L-Cysteine <-> L-Glutamate + Mercaptopyruvate | cytosol | 2.6.1.3 | WP_067144709.1 | -
Cysteine synthase | O-Acetyl-L-serine + Hydrogen sulfide -> Acetate + L-Cysteine | cytosol | 2.5.1.47, 2.5.1.65 | WP_067150668.1 | -
Sulfate adenyltransferase | ATP + GTP + H2O + Sulfate -> Adenosine 5'-phosphosulfate + GDP + Phosphate + Diphosphate | cytosol | 2.7.7.4 | WP_067148799.1 or (WP_067144744.1 and WP_067148921.1) | -
Adenylyl-sulfate kinase | Adenosine 5'-phosphosulfate + ATP -> ADP + H+ + 3'-Phosphoadenylyl sulfate | cytosol | 2.7.1.25 | WP_067148402.1 or WP_067148913.1 or (WP_067144744.1 and WP_067148921.1) | -
Phosphoadenylyl-sulfate reductase (thioredoxin) | 3'-Phosphoadenylyl sulfate + Reduced thioredoxin -> 2 H+ + Adenosine 3',5'-bisphosphate + Sulfite + Oxidized thioredoxin | cytosol | 1.8.4.8 | WP_067144746.1 or WP_067147038.1 or (WP_067144746.1 and WP_067147038.1) | -
3',5'-bisphosphate nucleotidase | H2O + Adenosine 3',5'-bisphosphate -> AMP + Phosphate | cytosol | 3.1.3.7 | WP_067148923.1 or WP_067150105.1 | -
Serine O-acetyltransferase | Acetyl-CoA + L-Serine <-> O-Acetyl-L-serine + Coenzyme A | cytosol | 2.3.1.30 | WP_067144734.1 or WP_067149403.1 | -
O-acetyl-L-serine sulfhydrylase | O-Acetyl-L-serine + Thiosulfate -> Acetate + S-Sulfo-L-cysteine | cytosol | 2.5.1.47 | WP_067144732.1 or WP_067150668.1 | -
S-sulfo-L-cysteine sulfite lyase | 2 Reduced glutathione + S-Sulfo-L-cysteine -> L-Cysteine + Oxidized glutathione + H+ + Sulfite | cytosol | - | - | -

Genes: WP_067148402.1, WP_067148913.1, WP_067144744.1, WP_067148921.1, WP_067150668.1, WP_067146349.1, WP_067148060.1, WP_067148656.1, WP_067148923.1, WP_067150105.1, WP_067144755.1, WP_067151134.1, WP_067144732.1, WP_067144759.1, WP_067144709.1, WP_067144746.1, WP_067147038.1, WP_067148799.1, WP_067144734.1, WP_067149403.1